Citrobacter_sedlakii_119_SEED_model (linsalrob/PyFBA): Fatty acid elongation
Organism: Citrobacter sedlakii
18 reactions.
The model file names no subsystems; reactions are grouped by the subsystem or pathway that their identifiers have in BiGG, VMH, KEGG or MetaCyc, so a group may be only a fragment of its pathway.

1. (S)-3-Hydroxytetradecanoyl-CoA hydro-lyase, EC 4.2.1.74
   (S)-3-Hydroxytetradecanoyl-CoA ⇌ H2O + (2E)-Tetradecenoyl-CoA  (cytosol)
   Genes: unknown gene

2. (S)-Hydroxydecanoyl-CoA hydro-lyase, EC 4.2.1.74
   (S)-Hydroxydecanoyl-CoA ⇌ H2O + (2E)-Decenoyl-CoA  (cytosol)
   Genes: unknown gene

3. (S)-3-Hydroxydodecanoyl-CoA hydro-lyase, EC 4.2.1.74
   (S)-3-Hydroxydodecanoyl-CoA ⇌ (2E)-Dodecenoyl-CoA + H2O  (cytosol)
   Genes: unknown gene

4. (S)-Hydroxyhexanoyl-CoA hydro-lyase, EC 4.2.1.74
   (S)-Hydroxyhexanoyl-CoA ⇌ H2O + (2E)-Hexenoyl-CoA  (cytosol)
   Genes: unknown gene

5. (S)-3-Hydroxyhexadecanoyl-CoA hydro-lyase, EC 4.2.1.74
   (S)-3-Hydroxyhexadecanoyl-CoA ⇌ (2E)-Hexadecenoyl-CoA + H2O  (cytosol)
   Genes: unknown gene

6. (S)-Hydroxyoctanoyl-CoA hydro-lyase, EC 4.2.1.74
   (S)-Hydroxyoctanoyl-CoA ⇌ H2O + (2E)-Octenoyl-CoA  (cytosol)
   Genes: unknown gene

7. (S)-Hydroxydecanoyl-CoA:NAD+ oxidoreductase, EC 1.1.1.35
   (S)-Hydroxydecanoyl-CoA + NAD ⇌ H+ + NADH + 3-Oxodecanoyl-CoA  (cytosol)
   Genes: unknown gene

8. Octanoyl-CoA:acetyl-CoA C-acyltransferase, EC 2.3.1.16
   Octanoyl-CoA + Acetyl-CoA ⇌ 3-Oxodecanoyl-CoA + CoA  (cytosol)
   Genes: unknown gene

9. (S)-3-Hydroxyhexadecanoyl-CoA:NAD+ oxidoreductase, EC 1.1.1.35
   NAD + (S)-3-Hydroxyhexadecanoyl-CoA ⇌ H+ + 3-Oxopalmitoyl-CoA + NADH  (cytosol)
   Genes: unknown gene

10. myristoyl-CoA:acetylCoA C-myristoyltransferase, EC 2.3.1.16
   Myristoyl-CoA + Acetyl-CoA ⇌ 3-Oxopalmitoyl-CoA + CoA  (cytosol)
   Genes: unknown gene

11. (S)-Hydroxyoctanoyl-CoA:NAD+ oxidoreductase, EC 1.1.1.35
   (S)-Hydroxyoctanoyl-CoA + NAD ⇌ H+ + NADH + 3-Oxooctanoyl-CoA  (cytosol)
   Genes: unknown gene

12. Hexanoyl-CoA:acetyl-CoA C-acyltransferase, EC 2.3.1.16
   Hexanoyl-CoA + Acetyl-CoA ⇌ 3-Oxooctanoyl-CoA + CoA  (cytosol)
   Genes: unknown gene

13. (S)-3-Hydroxydodecanoyl-CoA:NAD+ oxidoreductase, EC 1.1.1.35
   (S)-3-Hydroxydodecanoyl-CoA + NAD ⇌ H+ + NADH + 3-Oxododecanoyl-CoA  (cytosol)
   Genes: unknown gene

14. Decanoyl-CoA:acetyl-CoA C-acyltransferase, EC 2.3.1.16
   Decanoyl-CoA + Acetyl-CoA ⇌ 3-Oxododecanoyl-CoA + CoA  (cytosol)
   Genes: unknown gene

15. (S)-Hydroxyhexanoyl-CoA:NAD+ oxidoreductase, EC 1.1.1.35
   NAD + (S)-Hydroxyhexanoyl-CoA ⇌ H+ + NADH + 3-Oxohexanoyl-CoA  (cytosol)
   Genes: unknown gene

16. Acetyl-CoA:acetyl-CoA C-acetyltransferase, EC 2.3.1.16
   Butyryl-CoA + Acetyl-CoA ⇌ CoA + 3-Oxohexanoyl-CoA  (cytosol)
   Genes: unknown gene

17. (S)-3-Hydroxytetradecanoyl-CoA:NAD+ oxidoreductase, EC 1.1.1.35
   NAD + (S)-3-Hydroxytetradecanoyl-CoA ⇌ H+ + NADH + 3-Oxotetradecanoyl-CoA  (cytosol)
   Genes: unknown gene

18. Lauroyl-CoA:acetyl-CoA C-acyltransferase, EC 2.3.1.16
   Lauroyl-CoA + Acetyl-CoA ⇌ CoA + 3-Oxotetradecanoyl-CoA  (cytosol)
   Genes: unknown gene